Organism: Anaplasma marginale str. Florida. Proteins placed by automatic annotation (unreviewed entries).

Sub-pathway: (S)-tetrahydrodipicolinate from L-aspartate
Step 1 of 4: aspartate kinase (EC 2.7.2.4). Genes: lysC (AMF_764, B9KGP2)
  L-aspartate + ATP = 4-phospho-L-aspartate + ADP [RHEA:23776]
Step 2 of 4: aspartate-semialdehyde dehydrogenase (EC 1.2.1.11). Genes: asd (AMF_965, B9KH80)
  L-aspartate 4-semialdehyde + phosphate + NADP(+) = 4-phospho-L-aspartate + NADPH + H(+) [RHEA:24284]
Step 4 of 4: 4-hydroxy-tetrahydrodipicolinate reductase (EC 1.17.1.8). Genes: dapB (AMF_656, B9KJ33)
  (S)-2,3,4,5-tetrahydrodipicolinate + NAD(+) + H2O = (2S,4S)-4-hydroxy-2,3,4,5-tetrahydrodipicolinate + NADH + H(+) [RHEA:35323]
  (S)-2,3,4,5-tetrahydrodipicolinate + NADP(+) + H2O = (2S,4S)-4-hydroxy-2,3,4,5-tetrahydrodipicolinate + NADPH + H(+) [RHEA:35331]

Sub-pathway: DL-2,6-diaminopimelate from LL-2,6-diaminopimelate
Step 1 of 1: diaminopimelate epimerase (EC 5.1.1.7). Genes: dapF (AMF_1002, B9KHB4)
  (2S,6S)-2,6-diaminopimelate = meso-2,6-diaminopimelate [RHEA:15393]

Pathway: L-lysine biosynthesis via DAP pathway (amino-acid biosynthesis) in Anaplasma marginale str. Florida.
